One subsystem of EMBL GEMs Nocardia donostiensis W9944, a genome-scale metabolic model of Nocardia donostiensis W9944: 76 reactions and 52 genes.
The model file names no subsystems; reactions are grouped by the subsystem or pathway that their identifiers have in BiGG, VMH, KEGG or MetaCyc, so a group may be only a fragment of its pathway.

1. Adenosine deaminase, EC 3.5.4.4
   Adenosine + H+ + H2O -> Inosine + Ammonium  (cytosol)
   Genes: WP_081514409.1

2. Inosine hydrolase, EC 3.2.2.8
   H2O + Inosine -> Hypoxanthine + D-Ribose  (cytosol)
   Genes: WP_081513951.1

3. Hypoxanthine dehydrogenase, EC 1.17.1.4
   H2O + Hypoxanthine + NAD+ -> H+ + NADH + Xanthine  (cytosol)
   Genes: WP_077118290.1

4. Purine-nucleoside phosphorylase (Xanthosine), EC 2.4.2.1
   Phosphate + Xanthosine <-> Alpha-D-Ribose 1-phosphate + Xanthine  (cytosol)
   Genes: WP_077119747.1

5. Purine-nucleoside phosphorylase (Adenosine), EC 2.4.2.1
   Adenosine + Phosphate <-> Adenine + Alpha-D-Ribose 1-phosphate  (cytosol)
   Genes: WP_077119747.1

6. Adenine phosphoribosyltransferase, EC 2.4.2.8
   Adenine + 5-Phospho-alpha-D-ribose 1-diphosphate -> AMP + Diphosphate  (cytosol)
   Genes: WP_077117803.1

7. Purine-nucleoside phosphorylase (Deoxyadenosine), EC 2.4.2.1
   Deoxyadenosine + Phosphate <-> 2-Deoxy-D-ribose 1-phosphate + Adenine  (cytosol)
   Genes: WP_077119747.1

8. Purine-nucleoside phosphorylase (Deoxyguanosine), EC 2.4.2.4
   Deoxyguanosine + Phosphate <-> 2-Deoxy-D-ribose 1-phosphate + Guanine  (cytosol)
   Genes: WP_077119747.1

9. Purine-nucleoside phosphorylase (Deoxyinosine), EC 2.4.2.4
   Deoxyinosine + Phosphate <-> 2-Deoxy-D-ribose 1-phosphate + Hypoxanthine  (cytosol)
   Genes: WP_077119747.1

10. Thymidine phosphorylase, EC 2.4.2.4
   Phosphate + Thymidine <-> 2-Deoxy-D-ribose 1-phosphate + Thymine  (cytosol)
   Genes: WP_081514408.1

11. Hypoxanthine phosphoribosyltransferase (Hypoxanthine), EC 2.4.2.8
   Hypoxanthine + 5-Phospho-alpha-D-ribose 1-diphosphate -> IMP + Diphosphate  (cytosol)
   Genes: WP_081514514.1

12. Purine-nucleoside phosphorylase (Inosine), EC 2.4.2.15
   Inosine + Phosphate <-> Hypoxanthine + Alpha-D-Ribose 1-phosphate  (cytosol)
   Genes: WP_077119747.1

13. Purine-nucleoside phosphorylase (Guanosine), EC 2.4.2.15
   Guanosine + Phosphate <-> Guanine + Alpha-D-Ribose 1-phosphate  (cytosol)
   Genes: WP_077119747.1

14. Guanine deaminase, EC 3.5.4.3
   Guanine + H+ + H2O -> Ammonium + Xanthine  (cytosol)
   Genes: WP_077116679.1

15. Xanthine dehydrogenase, EC 1.17.1.4
   H2O + NAD+ + Xanthine -> H+ + NADH + Urate  (cytosol)
   Genes: WP_077118290.1 or WP_081514467.1

16. Adenylate kinase, EC 2.7.4.3
   AMP + ATP <-> 2 ADP  (cytosol)
   Genes: WP_077114417.1

17. Adentylate kinase (GTP), EC 2.7.4.4
   AMP + GTP <-> ADP + GDP  (cytosol)
   Genes: WP_077114417.1

18. Adenylate cyclase, EC 4.6.1.1
   ATP -> CAMP + Diphosphate  (cytosol)
   Genes: WP_077114238.1 or WP_077115195.1 or WP_077115582.1 or WP_077120565.1 or WP_081514755.1

19. 3',5'-cyclic-nucleotide phosphodiesterase, EC 3.1.4.53
   CAMP + H2O -> AMP + H+  (cytosol)
   Genes: WP_077115465.1 or WP_081514375.1

20. Adenosine kinase, EC 2.7.1.74
   Adenosine + ATP -> ADP + AMP + H+  (cytosol)
   Genes: WP_077121650.1

21. Ap4A synthetase, EC 2.7.7
   2 ATP + H+ -> P1,P4-Bis(5'-adenosyl) tetraphosphate + Diphosphate  (cytosol)
   Genes: WP_081514533.1

22. Ap4A hydrolase, EC 3.6.1.41
   P1,P4-Bis(5'-adenosyl) tetraphosphate + H2O -> 2 ADP + 2 H+  (cytosol)
   Genes: WP_077118088.1

23. ATP amine hydrolysis (spontaneous), EC 3.5.4.18
   ATP + H+ + H2O -> ITP + Ammonium  (cytosol)
   Genes: none (spontaneous)

24. Adentylate kinase (ITP)
   AMP + ITP <-> ADP + IDP  (cytosol)
   Genes: WP_077114417.1

25. Nucleoside-triphosphatase (ITP), EC 3.6.1.5
   H2O + ITP -> H+ + IDP + Phosphate  (cytosol)
   Genes: WP_077117381.1 or WP_081514450.1

26. Nucleoside triphosphate pyrophosphorylase (itp), EC 3.6.1.8
   H2O + ITP -> H+ + IMP + Diphosphate  (cytosol)
   Genes: WP_077118965.1

27. Cytosine deaminase, EC 3.5.4.1
   Cytosine + H+ + H2O -> Ammonium + Uracil  (cytosol)
   Genes: WP_077120825.1

28. Uracil phosphoribosyltransferase, EC 2.4.2.9
   5-Phospho-alpha-D-ribose 1-diphosphate + Uracil -> Diphosphate + UMP  (cytosol)
   Genes: WP_077115180.1 or WP_077119751.1

29. UMP kinase, EC 2.7.4.4
   ATP + UMP <-> ADP + UDP  (cytosol)
   Genes: WP_077115887.1 or WP_077116251.1

30. Cytidine deaminase, EC 3.5.4.5
   Cytidine + H+ + H2O -> Ammonium + Uridine  (cytosol)
   Genes: WP_077119813.1

31. Cytidylate kinase (CMP), EC 2.7.4.25
   ATP + CMP <-> ADP + CDP  (cytosol)
   Genes: WP_077116251.1

32. Nucleoside-diphosphate kinase (ATP:CDP), EC 2.7.4.6
   ATP + CDP <-> ADP + CTP  (cytosol)
   Genes: WP_077120651.1

33. Nucleoside-triphosphatase (CTP), EC 3.6.1.5
   CTP + H2O -> CDP + H+ + Phosphate  (cytosol)
   Genes: WP_077117381.1 or WP_081514450.1

34. Ribonucleoside-diphosphate reductase (CDP), EC 1.17.4.1
   CDP + Reduced thioredoxin -> DCDP + H2O + Oxidized thioredoxin  (cytosol)
   Genes: WP_077117319.1 or WP_077119934.1 or (WP_077115760.1 and WP_081514228.1)

35. Cytidylate kinase (dCMP), EC 2.7.4.25
   ATP + DCMP <-> ADP + DCDP  (cytosol)
   Genes: WP_077116251.1

36. Nucleoside-diphosphate kinase (ATP:dCDP), EC 2.7.4.6
   ATP + DCDP <-> ADP + DCTP  (cytosol)
   Genes: WP_077120651.1

37. DCTP deaminase, EC 3.5.4.13
   DCTP + H+ + H2O -> DUTP + Ammonium  (cytosol)
   Genes: WP_077115511.1

38. DUTP diphosphatase, EC 3.6.1.23
   DUTP + H2O -> DUMP + H+ + Diphosphate  (cytosol)
   Genes: WP_077117875.1 or WP_081511879.1

39. Thymidylate synthase, EC 2.1.1.45
   DUMP + 5,10-Methylenetetrahydrofolate -> 7,8-Dihydrofolate + DTMP  (cytosol)
   Genes: WP_077117616.1 or WP_081514991.1

40. DTMP kinase, EC 2.7.4.9
   ATP + DTMP <-> ADP + DTDP  (cytosol)
   Genes: WP_077121579.1

41. Nucleoside-diphosphate kinase (ATP:dTDP), EC 2.7.4.6
   ATP + DTDP <-> ADP + DTTP  (cytosol)
   Genes: WP_077120651.1

42. Nucleoside triphosphate pyrophosphorylase (dttp), EC 3.6.1.19
   DTTP + H2O -> DTMP + H+ + Diphosphate  (cytosol)
   Genes: WP_081511879.1

43. Nucleoside-diphosphate kinase (ATP:dUDP), EC 2.7.4.6
   ATP + DUDP <-> ADP + DUTP  (cytosol)
   Genes: WP_077120651.1

44. Nucleoside triphosphate pyrophosphorylase (dctp), EC 3.6.1.65
   DCTP + H2O -> DCMP + H+ + Diphosphate  (cytosol)
   Genes: WP_077115836.1 or WP_081511879.1 or WP_081513775.1 or WP_081514596.1

45. Nucleoside triphosphate pyrophosphorylase (ctp), EC 3.6.1.8
   CTP + H2O -> CMP + H+ + Diphosphate  (cytosol)
   Genes: WP_077115836.1 or WP_081511879.1 or WP_081513775.1 or WP_081514596.1

46. Ribonucleoside-triphosphate reductase (CTP) (flavodoxin)
   CTP + Flavodoxin (reduced) - obsolete -> DCTP + H2O + Flavodoxin (oxidized) - obsolete  (cytosol)

47. Diguanylate cyclase
   2 GTP -> 2 Diphosphate + Cyclic diguanosine monophosphate  (cytosol)
   Genes: WP_077116920.1 or WP_077119696.1 or WP_077120243.1 or WP_077121577.1 or WP_081514375.1

48. GTP diphosphohydrolase, EC 3.6.1.5
   GTP + 2 H2O -> GMP + 2 H+ + 2 Phosphate  (cytosol)
   Genes: WP_077117799.1

49. Guanylate kinase (GMP:ATP), EC 2.7.4.8
   ATP + GMP <-> ADP + GDP  (cytosol)
   Genes: WP_081512565.1

50. GTP amine hydrolysis (spontaneous)
   GTP + H+ + H2O -> Ammonium + XTP  (cytosol)
   Genes: none (spontaneous)

51. Nucleoside triphosphate pyrophosphorylase (xtp), EC 3.6.1.66
   H2O + XTP -> H+ + Diphosphate + Xanthosine 5'-phosphate  (cytosol)
   Genes: WP_077118965.1

52. Guanylate cyclase, EC 4.6.1.2
   GTP -> 3',5'-Cyclic GMP + Diphosphate  (cytosol)
   Genes: WP_077115195.1

53. 3',5'-cyclic-nucleotide phosphodiesterase, EC 3.1.4.35
   3',5'-Cyclic GMP + H2O -> GMP + H+  (cytosol)
   Genes: WP_077115465.1

54. Linear diguanylate phosphodiesterase
   H2O + 5-Phosphoguanylyl(3->5)guanosine -> 2 GMP + H+  (cytosol)

55. Nucleoside-diphosphate kinase (ATP:GDP), EC 2.7.4.6
   ATP + GDP <-> ADP + GTP  (cytosol)
   Genes: WP_077120651.1

56. Nucleoside-diphosphate kinase (ATP:UDP), EC 2.7.4.6
   ATP + UDP <-> ADP + UTP  (cytosol)
   Genes: WP_077120651.1

57. Nucleoside triphosphate pyrophosphorylase (utp), EC 3.6.1.8
   H2O + UTP -> H+ + Diphosphate + UMP  (cytosol)
   Genes: WP_081511879.1

58. Nicotinate-nucleotide adenylyltransferase, EC 2.7.7.18
   ATP + H+ + Nicotinate D-ribonucleotide <-> Deamino-NAD+ + Diphosphate  (cytosol)
   Genes: WP_077120676.1

59. Nucleoside-triphosphatase (GTP), EC 3.6.5.6
   GTP + H2O -> GDP + H+ + Phosphate  (cytosol)
   Genes: WP_077117381.1 or WP_081514450.1

60. Nucleoside triphosphate pyrophosphorylase (gtp), EC 3.6.1.8
   GTP + H2O -> GMP + H+ + Diphosphate  (cytosol)
   Genes: WP_081511879.1

61. Nucleoside triphosphate pyrophosphorylase (atp), EC 3.6.1.8
   ATP + H2O -> AMP + H+ + Diphosphate  (cytosol)
   Genes: WP_081511879.1

62. Nucleoside triphosphate tripolyhydrolase
   GTP + H2O -> Guanosine + Inorganic triphosphate  (cytosol)
   Genes: WP_081513346.1

63. Ribonucleoside-diphosphate reductase (ADP), EC 1.17.4.1
   ADP + Reduced thioredoxin -> DADP + H2O + Oxidized thioredoxin  (cytosol)
   Genes: WP_077117319.1 or WP_077119934.1

64. Deoxyadenylate kinase, EC 2.7.4.3
   ATP + DAMP <-> ADP + DADP  (cytosol)
   Genes: WP_077116217.1

65. Nucleoside-diphosphate kinase (ATP:dADP), EC 2.7.4.6
   ATP + DADP <-> ADP + DATP  (cytosol)
   Genes: WP_077120651.1

66. DATP amine hydrolysis (spontaneous)
   DATP + H+ + H2O -> DITP + Ammonium  (cytosol)
   Genes: none (spontaneous)

67. Nucleoside triphosphate pyrophosphorylase (ditp), EC 3.6.1.66
   DITP + H2O -> DIMP + H+ + Diphosphate  (cytosol)
   Genes: WP_077118965.1

68. 5'-nucleotidase (dIMP)
   DIMP + H2O -> Deoxyinosine + Phosphate  (cytosol)

69. Nucleoside triphosphate pyrophosphorylase (datp), EC 3.6.1.19
   DATP + H2O -> DAMP + H+ + Diphosphate  (cytosol)
   Genes: WP_081511879.1

70. Ribonucleoside-diphosphate reductase (GDP), EC 1.17.4.1
   GDP + Reduced thioredoxin -> DGDP + H2O + Oxidized thioredoxin  (cytosol)
   Genes: WP_077117319.1 or WP_077119934.1 or (WP_077115760.1 and WP_081514228.1)

71. Deoxyguanylate kinase (dGMP:ATP), EC 2.7.4.8
   ATP + DGMP <-> ADP + DGDP  (cytosol)
   Genes: WP_081512565.1

72. Nucleoside-diphosphate kinase (ATP:dGDP), EC 2.7.4.6
   ATP + DGDP <-> ADP + DGTP  (cytosol)
   Genes: WP_077120651.1

73. Nucleoside triphosphate pyrophosphorylase (dgtp), EC 3.6.1.19
   DGTP + H2O -> DGMP + H+ + Diphosphate  (cytosol)
   Genes: WP_081511879.1

74. Nucleoside triphosphate tripolyhydrolase, EC 3.1.5.1
   DGTP + H2O -> Deoxyguanosine + Inorganic triphosphate  (cytosol)
   Genes: WP_081513346.1

75. Ribonucleoside-diphosphate reductase (UDP), EC 1.17.4.1
   Reduced thioredoxin + UDP -> DUDP + H2O + Oxidized thioredoxin  (cytosol)
   Genes: WP_077117319.1 or WP_077119934.1

76. Thymidine kinase (ATP:thymidine), EC 2.7.1.21
   ATP + Thymidine -> ADP + DTMP + H+  (cytosol)

Subsystem: Nucleotide Salvage Pathway